Pathway: Carbapenem biosynthesis - Pantoea rwandensis
KEGG pathway kln00332
Organism: Pantoea rwandensis (Prokaryotes > Bacteria > Enterobacteria > Pantoea)
Derived from the reference map by orthology, which does not show that the pathway is active here.
Class: Metabolism > Biosynthesis of other secondary metabolites

Carbapenems are broad-spectrum beta-lactam antibiotics, which are often considered as the antibiotics of last resort. A naturally occurring carbapenem, thienamycin, was first discovered in Streptomyces cattleya. This diagram shows how a simple carbapenem, carbapenem-3-carboxylate, is synthesized from malonyl-CoA and pyrroline-5-carboxylate. For structurally complex carbapenems, such as thienamycin, olivanic acid, epi-thienamycin and carbapenems of the OA-6129 group, uncertainty remains about the mechanism and timing for the inversion of the C-5 carbapenam bridgehead, the desaturation of the C-2/C-3 bond and the attachment of the C-2 and C-6 side chains.

## Reactions
- L-Glutamate => L-Glutamyl 5-phosphate. ATP + L-Glutamate <=> ADP + L-Glutamyl 5-phosphate (R00239, EC 2.7.2.11). Catalysed by glutamate 5-kinase: LH22_18065.
- L-Glutamyl 5-phosphate => L-Glutamate 5-semialdehyde. L-Glutamate 5-semialdehyde + Orthophosphate + NADP+ <=> L-Glutamyl 5-phosphate + NADPH + H+ (R03313, EC 1.2.1.41). Catalysed by glutamate-5-semialdehyde dehydrogenase: LH22_18060.
